Organism: Cucumis sativus L.
Source: MapMan bin assignment (PLAZA 5.0)

Genes assigned to this bin (2):
- CsaV3_4G034740
- CsaV3_6G043580

MapMan bin: Chromatin organisation > post-translational histone modification > histone acetylation > NuA4 histone acetyltransferase complex > TINTIN module > methylation reader component MRG
Identifier: 12.3.1.1.3.2
Parent bin: Chromatin organisation > post-translational histone modification > histone acetylation > NuA4 histone acetyltransferase complex > TINTIN module
